Glycine biosynthesis in Flavimaricola marinus

Class: Amino-acid biosynthesis. Proteins placed by automatic annotation (unreviewed entries).

Sub-pathway: glycine from L-serine
Step 1 of 1: glycine hydroxymethyltransferase (EC 2.1.2.1). Genes: glyA1 (LOM8899_02943, A0A238LGE0)
  (6R)-5,10-methylene-5,6,7,8-tetrahydrofolate + glycine + H2O = (6S)-5,6,7,8-tetrahydrofolate + L-serine [RHEA:15481]
